A KEGG organism pathway
Organism: Phanerochaete carnosa (Eukaryotes > Fungi > Basidiomycetes > Agaricomycetes)
Genes are placed on KEGG's reference pathway by orthology. The organism may not use every step.

[Reaction sequence 1 (genes listed for only part of it)]
(1) Ammonia => L-Glutamine. ATP + L-Glutamate + Ammonia <=> ADP + Orthophosphate + L-Glutamine (R00253, EC 6.3.1.2). Catalysed by glutamine synthetase: PHACADRAFT_143255, PHACADRAFT_249534.
(2) L-Glutamine => Carbamoyl phosphate. 2 ATP + L-Glutamine + HCO3- + H2O <=> 2 ADP + Orthophosphate + L-Glutamate + Carbamoyl phosphate (R00575, EC 6.3.5.5). Catalysed by carbamoyl-phosphate synthase large subunit: PHACADRAFT_125136; carbamoyl-phosphate synthase small subunit: PHACADRAFT_258525; carbamoyl-phosphate synthase / aspartate carbamoyltransferase: PHACADRAFT_103993.
(3) Carbamoyl phosphate => L-Citrulline. Reaction R01398. No gene is listed for this step.
(4) L-Citrulline => N-(L-Arginino)succinate. ATP + L-Citrulline + L-Aspartate <=> AMP + Diphosphate + N-(L-Arginino)succinate (R01954, EC 6.3.4.5). Catalysed by argininosuccinate synthase: PHACADRAFT_263875.
(5) N-(L-Arginino)succinate => L-Arginine. N-(L-Arginino)succinate <=> Fumarate + L-Arginine (R01086, EC 4.3.2.1). Catalysed by argininosuccinate lyase: PHACADRAFT_256131.
(6) L-Arginine => CO2 + Ammonia. Reaction R13308. No gene is listed for this step.

[Reaction sequence 2 (genes listed for only part of it)]
(1) L-Glutamate => N-Acetyl-L-glutamate. Acetyl-CoA + L-Glutamate <=> CoA + N-Acetyl-L-glutamate (R00259, EC 2.3.1.1). Catalysed by amino-acid N-acetyltransferase: PHACADRAFT_247530; glutamate N-acetyltransferase / amino-acid N-acetyltransferase: PHACADRAFT_264754.
(2) N-Acetyl-L-glutamate => N-Acetyl-L-glutamate 5-phosphate. Reaction R02649. No gene is listed for this step.
(3) N-Acetyl-L-glutamate 5-phosphate => N-Acetyl-L-glutamate 5-semialdehyde. Reaction R03443. No gene is listed for this step.
(4) N-Acetyl-L-glutamate 5-semialdehyde => N-Acetylornithine. N-Acetylornithine + 2-Oxoglutarate <=> N-Acetyl-L-glutamate 5-semialdehyde + L-Glutamate (R02283, EC 2.6.1.11). Catalysed by acetylornithine aminotransferase: PHACADRAFT_249960.
(5) N-Acetylornithine <=> L-Ornithine. N-Acetylornithine + L-Glutamate <=> L-Ornithine + N-Acetyl-L-glutamate (R02282, EC 2.3.1.35). Catalysed by glutamate N-acetyltransferase / amino-acid N-acetyltransferase: PHACADRAFT_264754.

[Further reactions]
  L-Arginine => L-Ornithine + Urea. L-Arginine + H2O <=> L-Ornithine + Urea (R00551, EC 3.5.3.1). Catalysed by arginase: PHACADRAFT_255843.
  L-Glutamate <=> Ammonia. L-Glutamate + NAD+ + H2O <=> 2-Oxoglutarate + Ammonia + NADH + H+ (R00243, EC 1.4.1.2). Catalysed by glutamate dehydrogenase: PHACADRAFT_265387.
  L-Glutamate <=> Ammonia. L-Glutamate + NADP+ + H2O <=> 2-Oxoglutarate + Ammonia + NADPH + H+ (R00248, EC 1.4.1.4). Catalysed by glutamate dehydrogenase (NADP+): PHACADRAFT_128418.
  L-Glutamine => Ammonia. L-Glutamine + H2O <=> L-Glutamate + Ammonia (R00256, EC 6.3.5.5). Catalysed by carbamoyl-phosphate synthase large subunit: PHACADRAFT_125136; carbamoyl-phosphate synthase small subunit: PHACADRAFT_258525; carbamoyl-phosphate synthase / aspartate carbamoyltransferase: PHACADRAFT_103993.
  Urea <=> Urea-1-carboxylate. ATP + Urea + HCO3- <=> ADP + Orthophosphate + Urea-1-carboxylate (R00774, EC 6.3.4.6). Catalysed by urea/guanidine carboxylase: PHACADRAFT_263547.
  Urea => Ammonia + HCO3-. Urea + 2 H2O <=> HCO3- + 2 Ammonia (R13420, EC 3.5.1.5). Catalysed by urease: PHACADRAFT_251583, PHACADRAFT_250654.
  2-Oxoglutarate => L-Glutamate. L-Alanine + 2-Oxoglutarate <=> Pyruvate + L-Glutamate (R00258, EC 2.6.1.2). Catalysed by alanine transaminase: PHACADRAFT_254051.
  2-Oxoglutarate => L-Glutamate. L-Aspartate + 2-Oxoglutarate <=> Oxaloacetate + L-Glutamate (R00355, EC 2.6.1.1). Catalysed by aspartate aminotransferase, cytoplasmic: PHACADRAFT_256136; aspartate aminotransferase, mitochondrial: PHACADRAFT_134034.

The pathway described above: Arginine biosynthesis - Phanerochaete carnosa
KEGG pathway pco00220
Class: Metabolism > Amino acid metabolism
